# Protein translocation > chloroplast > outer envelope TOC translocation system > regulatory factor (Toc12)

Organism: Durio zibethinus
Source: MapMan bin assignment (PLAZA 5.0)

Genes assigned to this bin (3):
- Duzib160G0069
- Duzib235G0945
- Duzib235G1193

Identifier: 23.1.2.5
Parent bin: Protein translocation > chloroplast > outer envelope TOC translocation system
